AMP biosynthesis via de novo pathway in Bombyx mandarina

Class: Purine metabolism. Proteins placed by automatic annotation (unreviewed entries).

Sub-pathway: AMP from IMP
Step 1 of 2: adenylosuccinate synthase (EC 6.3.4.4). Genes: LOC114243958 (A0A6J2JP11)
  IMP + L-aspartate + GTP = N(6)-(1,2-dicarboxyethyl)-AMP + GDP + phosphate + 2 H(+) [RHEA:15753]
Step 2 of 2: adenylosuccinate lyase (EC 4.3.2.2). Genes: LOC114245361 (A0A6J2JYW0)
  N(6)-(1,2-dicarboxyethyl)-AMP = fumarate + AMP [RHEA:16853]
  (2S)-2-[5-amino-1-(5-phospho-beta-D-ribosyl)imidazole-4-carboxamido]succinate = 5-amino-1-(5-phospho-beta-D-ribosyl)imidazole-4-carboxamide + fumarate [RHEA:23920]
